Pyrimidine degradation in Rivularia PCC 7116

Genome GCF_000316665.1 (Cyanobacteriota); 5 of 7 orthologous groups present.

- PncA, Ureidoacrylate amidohydrolase (COG1335; EC 3.5.1.110): RIV7116_RS13180 (WP_085977696.1, 258 aa), RIV7116_RS25830 (WP_015121276.1, 215 aa)
- RidA, Enamine deaminase RidA (COG0251; EC 3.5.99.10): RIV7116_RS03575 (WP_015116903.1, 135 aa), RIV7116_RS21715 (WP_015120465.1, 160 aa), RIV7116_RS27715 (WP_015121643.1, 131 aa), RIV7116_RS32690 (WP_015122634.1, 129 aa)
- NfnB, Malonic semialdehyde reductase (COG0778; EC 1.1.1.298): RIV7116_RS01470 (WP_015116485.1, 519 aa), RIV7116_RS29240 (WP_015121945.1, 219 aa), RIV7116_RS30660 (WP_015122229.1, 1130 aa)
- YdfG, 3-hydroxy acid dehydrogenase (COG4221; 1.1.1.298;EC 1.1.1.381): RIV7116_RS09060 (WP_015117992.1, 238 aa), RIV7116_RS09985 (WP_015118177.1, 294 aa), RIV7116_RS11105 (WP_015118392.1, 255 aa), RIV7116_RS22750 (WP_015120671.1, 233 aa)
- RutF, NADH-flavin reductase (COG1853; EC 1.5.1.42): RIV7116_RS03995 (WP_015116984.1, 573 aa), RIV7116_RS04000 (WP_015116985.1, 570 aa), RIV7116_RS07385 (WP_015117662.1, 159 aa), RIV7116_RS16485 (WP_015119430.1, 572 aa), RIV7116_RS16490 (WP_015119431.1, 569 aa), RIV7116_RS29215 (WP_015121940.1, 578 aa), RIV7116_RS29225 (WP_015121942.1, 577 aa)
Not found in this genome: SsuD (COG2141), UraA (COG2233)
